RNA processing > organelle machinery > RNA modification > C-to-U RNA editing > PPR-type RNA editing factor activities > RNA editing factor (CWM1)
Panicum hallii, MapMan bin assignment (PLAZA 5.0)

Identifier: 16.11.3.3.4.61
Parent bin: RNA processing > organelle machinery > RNA modification > C-to-U RNA editing > PPR-type RNA editing factor activities

Genes assigned to this bin (1):
- Pahal.5G509900
